# Pinene, camphor and geraniol degradation - Acinetobacter defluvii
KEGG pathway adv00907
Organism: Acinetobacter defluvii (Prokaryotes > Bacteria > other Gammaproteobacteria > Acinetobacter)
Genes are placed on KEGG's reference pathway by orthology. The organism may not use every step.
Class: Metabolism > Metabolism of terpenoids and polyketides

Reactions:
* Geraniol => Geranial. Geraniol + NADP+ <=> Geranial + NADPH + H+ (R03581, EC 1.1.1.183). Catalysed by alcohol/geraniol dehydrogenase (NADP+): DJ533_02745.
* Geranoyl-CoA => 3-(4-Methylpent-3-en-1-yl)pent-2-enedioyl-CoA. ATP + Geranoyl-CoA + HCO3- <=> ADP + Orthophosphate + 3-(4-Methylpent-3-en-1-yl)pent-2-enedioyl-CoA (R03494, EC 6.4.1.5). Catalysed by geranyl-CoA carboxylase alpha subunit: DJ533_05385; geranyl-CoA carboxylase beta subunit: DJ533_05370.
* 3-(4-Methylpent-3-en-1-yl)pent-2-enedioyl-CoA => 3-Hydroxy-3-(4-methylpent-3-en-1-yl)glutaryl-CoA. 3-Hydroxy-3-(4-methylpent-3-en-1-yl)glutaryl-CoA <=> 3-(4-Methylpent-3-en-1-yl)pent-2-enedioyl-CoA + H2O (R03493, EC 4.2.1.57). Catalysed by isohexenylglutaconyl-CoA hydratase: DJ533_05380.
* 3-Hydroxy-3-(4-methylpent-3-en-1-yl)glutaryl-CoA => 7-Methyl-3-oxo-6-octenoyl-CoA. 3-Hydroxy-3-(4-methylpent-3-en-1-yl)glutaryl-CoA <=> 7-Methyl-3-oxo-6-octenoyl-CoA + Acetate (R08090, EC 4.1.3.4). Catalysed by hydroxymethylglutaryl-CoA lyase: DJ533_08975.
* 7-Methyl-3-oxo-6-octenoyl-CoA => 5-Methylhex-4-enoyl-CoA. 7-Methyl-3-oxo-6-octenoyl-CoA + CoA <=> 5-Methylhex-4-enoyl-CoA + Acetyl-CoA (R08091, EC 2.3.1.16). Catalysed by acetyl-CoA acyltransferase: fadA (DJ533_03935).
* (2E)-5-Methylhexa-2,4-dienoyl-CoA => 3-Hydroxy-5-methylhex-4-enoyl-CoA. (2E)-5-Methylhexa-2,4-dienoyl-CoA + H2O <=> 3-Hydroxy-5-methylhex-4-enoyl-CoA (R08093, EC 4.2.1.17). Catalysed by enoyl-CoA hydratase: DJ533_09285; 3-hydroxyacyl-CoA dehydrogenase / enoyl-CoA hydratase / 3-hydroxybutyryl-CoA epimerase: DJ533_05770; 3-hydroxyacyl-CoA dehydrogenase / enoyl-CoA hydratase / 3-hydroxybutyryl-CoA epimerase / enoyl-CoA isomerase: fadB (DJ533_03940).
* 3-Hydroxy-5-methylhex-4-enoyl-CoA => 5-Methyl-3-oxo-4-hexenoyl-CoA. 3-Hydroxy-5-methylhex-4-enoyl-CoA + NAD+ <=> 5-Methyl-3-oxo-4-hexenoyl-CoA + NADH + H+ (R08094, EC 1.1.1.35). Catalysed by 3-hydroxyacyl-CoA dehydrogenase / enoyl-CoA hydratase / 3-hydroxybutyryl-CoA epimerase: DJ533_05770; 3-hydroxyacyl-CoA dehydrogenase / enoyl-CoA hydratase / 3-hydroxybutyryl-CoA epimerase / enoyl-CoA isomerase: fadB.
* 5-Methyl-3-oxo-4-hexenoyl-CoA => 3-Methylcrotonyl-CoA. 5-Methyl-3-oxo-4-hexenoyl-CoA + CoA <=> 3-Methylcrotonyl-CoA + Acetyl-CoA (R08095, EC 2.3.1.16). Catalysed by acetyl-CoA acyltransferase: fadA.
* cis-2-Methyl-5-isopropylhexa-2,5-dienoyl-CoA => 3-Hydroxy-2,6-dimethyl-5-methylene-heptanoyl-CoA. cis-2-Methyl-5-isopropylhexa-2,5-dienoyl-CoA + H2O <=> 3-Hydroxy-2,6-dimethyl-5-methylene-heptanoyl-CoA (R06411, EC 4.2.1.17). Catalysed by enoyl-CoA hydratase: DJ533_09285; 3-hydroxyacyl-CoA dehydrogenase / enoyl-CoA hydratase / 3-hydroxybutyryl-CoA epimerase: DJ533_05770; 3-hydroxyacyl-CoA dehydrogenase / enoyl-CoA hydratase / 3-hydroxybutyryl-CoA epimerase / enoyl-CoA isomerase: fadB.
* trans-2-Methyl-5-isopropylhexa-2,5-dienoyl-CoA => 3-Hydroxy-2,6-dimethyl-5-methylene-heptanoyl-CoA. trans-2-Methyl-5-isopropylhexa-2,5-dienoyl-CoA + H2O <=> 3-Hydroxy-2,6-dimethyl-5-methylene-heptanoyl-CoA (R06412, EC 4.2.1.17). Catalysed by enoyl-CoA hydratase: DJ533_09285; 3-hydroxyacyl-CoA dehydrogenase / enoyl-CoA hydratase / 3-hydroxybutyryl-CoA epimerase: DJ533_05770; 3-hydroxyacyl-CoA dehydrogenase / enoyl-CoA hydratase / 3-hydroxybutyryl-CoA epimerase / enoyl-CoA isomerase: fadB.
* Nerol => cis-Citral. Nerol + NADP+ <=> cis-Citral + NADPH + H+ (R08083, EC 1.1.1.183). Catalysed by alcohol/geraniol dehydrogenase (NADP+): DJ533_02745.
* Links (R)-(+)-Citronellal and Citronellate. (R)-(+)-Citronellal + NAD+ + H2O <=> Citronellate + NADH + H+ (R08087, EC 1.2.1.-). Catalysed by citronellol/citronellal dehydrogenase: DJ533_05365; citronellol/citronellal dehydrogenase: DJ533_08775.
* Citronellate => Citronellyl-CoA. Citronellate + CoA + ATP <=> Citronellyl-CoA + AMP + Diphosphate (R08088, EC 6.2.1.-). Catalysed by citronellyl-CoA synthetase: DJ533_16995.
* Citronellyl-CoA => Geranoyl-CoA. Citronellyl-CoA + Acceptor <=> Geranoyl-CoA + Reduced acceptor (R08089, EC 1.3.99.-). Catalysed by citronellyl-CoA dehydrogenase: DJ533_05375.
* Links (S)-(-)-Citronellal and Citronellate. (S)-(-)-Citronellal + NAD+ + H2O <=> Citronellate + NADH + H+ (R08096, EC 1.2.1.-). Catalysed by citronellol/citronellal dehydrogenase: DJ533_05365; citronellol/citronellal dehydrogenase: DJ533_08775.
* Links beta-Citronellol and (R)-(+)-Citronellal. beta-Citronellol + NAD+ <=> (R)-(+)-Citronellal + NADH + H+ (R10125, EC 1.1.1.-). Catalysed by citronellol/citronellal dehydrogenase: DJ533_05365; citronellol/citronellal dehydrogenase: DJ533_08775.
* Links (-)-Citronellol and (S)-(-)-Citronellal. (-)-Citronellol + NAD+ <=> (S)-(-)-Citronellal + NADH + H+ (R10126, EC 1.1.1.-). Catalysed by citronellol/citronellal dehydrogenase: DJ533_05365; citronellol/citronellal dehydrogenase: DJ533_08775.
